Peptidyl-diphthamide biosynthesis in Microthyrium microscopicum

Class: Protein modification. Proteins placed by automatic annotation (unreviewed entries).

Member: 2-(3-amino-3-carboxypropyl)histidine synthase (EC 2.5.1.108). Genes: BT63DRAFT_388200 (A0A6A6UAK7)
  L-histidyl-[translation elongation factor 2] + S-adenosyl-L-methionine = 2-[(3S)-amino-3-carboxypropyl]-L-histidyl-[translation elongation factor 2] + S-methyl-5'-thioadenosine + H(+) [RHEA:36783]
Member: diphthine methyl ester synthase (EC 2.1.1.314). Genes: BT63DRAFT_378973 (A0A6A6U0M6)
  2-[(3S)-amino-3-carboxypropyl]-L-histidyl-[translation elongation factor 2] + 4 S-adenosyl-L-methionine = diphthine methyl ester-[translation elongation factor 2] + 4 S-adenosyl-L-homocysteine + 3 H(+) [RHEA:42652]
Member. Genes: BT63DRAFT_374459 (A0A6A6UCM2)
  2 [3Fe-4S](0)-[protein] + 2 Fe(2+)-[Dph3] + NADH = 2 [4Fe-4S](1+)-[protein] + 2 [Dph3] + NAD(+) + H(+) [RHEA:71239]
  [3Fe-4S](1+)-[protein] + Fe(2+)-[Dph3] = [3Fe-4S](0)-[protein] + Fe(3+)-[Dph3] [RHEA:71235]
Other members. Genes: BT63DRAFT_46386 (A0A6A6U107), BT63DRAFT_424606 (A0A6A6UGU6)
